Protein lipoylation via exogenous pathway in Trypanosoma equiperdum

Class: Protein modification. Proteins placed by automatic annotation (unreviewed entries).

Other members. Genes: TEOVI_000637800 (A0A1G4HYQ2)
